Organism: Stachybotrys elegans. Proteins placed by automatic annotation (unreviewed entries).

Sub-pathway: (S)-dihydroorotate from bicarbonate
Step 2 of 3: aspartate carbamoyltransferase (EC 2.1.3.2); carbamoyl-phosphate synthase (glutamine-hydrolyzing) (EC 6.3.5.5); carbamoyl-phosphate synthase (ammonia) (EC 6.3.4.16); glutaminase (EC 3.5.1.2). Genes: B0I35DRAFT_403506 (A0A8K0T6N1)
  carbamoyl phosphate + L-aspartate = N-carbamoyl-L-aspartate + phosphate + H(+) [RHEA:20013]
  hydrogencarbonate + L-glutamine + 2 ATP + H2O = carbamoyl phosphate + L-glutamate + 2 ADP + phosphate + 2 H(+) [RHEA:18633]
  hydrogencarbonate + NH4(+) + 2 ATP = carbamoyl phosphate + 2 ADP + phosphate + 2 H(+) [RHEA:18029]
  L-glutamine + H2O = L-glutamate + NH4(+) [RHEA:15889]

Sub-pathway: UMP from orotate
Step 1 of 2: orotate phosphoribosyltransferase (EC 2.4.2.10). Genes: B0I35DRAFT_416716 (A0A8K0T4Z9)
  orotidine 5'-phosphate + diphosphate = orotate + 5-phospho-alpha-D-ribose 1-diphosphate [RHEA:10380]

Not placed at a step:
Member: dihydroorotate oxidase (fumarate) (EC 1.3.98.1). Genes: B0I35DRAFT_424366 (A0A8K0T0T0)
  (S)-dihydroorotate + fumarate = orotate + succinate [RHEA:30059]
Other members. Genes: B0I35DRAFT_426660 (A0A8K0SVX5), B0I35DRAFT_209466 (A0A8K0SYN7)

Pathway: UMP biosynthesis via de novo pathway (pyrimidine metabolism) in Stachybotrys elegans.
